L-arginine degradation via AST pathway in Marinobacter adhaerens HP15

Class: Amino-acid degradation. Proteins placed by automatic annotation (unreviewed entries).

Sub-pathway: L-glutamate and succinate from L-arginine
Step 2 of 5: N-succinylarginine dihydrolase (EC 3.5.3.23). Genes: astB (HP15_3038, E4PNX2)
  N(2)-succinyl-L-arginine + 2 H2O + 2 H(+) = N(2)-succinyl-L-ornithine + 2 NH4(+) + CO2 [RHEA:19533]
Step 4 of 5: succinylglutamate-semialdehyde dehydrogenase (EC 1.2.1.71). Genes: astD (HP15_3039, E4PNX3)
  N-succinyl-L-glutamate 5-semialdehyde + NAD(+) + H2O = N-succinyl-L-glutamate + NADH + 2 H(+) [RHEA:10812]
Step 5 of 5: succinylglutamate desuccinylase (EC 3.5.1.96). Genes: astE (HP15_3034, E4PNW8)
  N-succinyl-L-glutamate + H2O = L-glutamate + succinate [RHEA:15169]
